Protein lipoylation via exogenous pathway in Glaucidium brasilianum

Class: Protein modification. Proteins placed by automatic annotation (unreviewed entries).

Sub-pathway: protein N(6)-(lipoyl)lysine from lipoate
Step 2 of 2: lipoyl amidotransferase (EC 2.3.1.200). Genes: Lipt1 (GLABRA_R06258, A0A7L0RJF6)
  N(6)-[(R)-lipoyl]-L-lysyl-[glycine-cleavage complex H protein] + L-lysyl-[lipoyl-carrier protein] = L-lysyl-[glycine-cleavage complex H protein] + N(6)-[(R)-lipoyl]-L-lysyl-[lipoyl-carrier protein] [RHEA:16413]
  (R)-lipoyl-5'-AMP + L-lysyl-[lipoyl-carrier protein] = N(6)-[(R)-lipoyl]-L-lysyl-[lipoyl-carrier protein] + AMP + 2 H(+) [RHEA:20473]
